DNA replication - Carnobacterium sp. 17-4
KEGG pathway crn03030
Organism: Carnobacterium sp. 17-4 (Prokaryotes > Bacteria > Bacilli > Carnobacterium)
The steps and any description are KEGG's general ones. This genome's genes are matched to them by orthology.
Class: Genetic Information Processing > Replication and repair

A complex network of interacting proteins and enzymes is required for DNA replication. Generally, DNA replication follows a multistep enzymatic pathway. At the DNA replication fork, a DNA helicase (DnaB or MCM complex) precedes the DNA synthetic machinery and unwinds the duplex parental DNA in cooperation with the SSB or RPA. On the leading strand, replication occurs continuously in a 5 to 3 direction, whereas on the lagging strand, DNA replication occurs discontinuously by synthesis and joining of short Okazaki fragments. In prokaryotes, the leading strand replication apparatus consists of a DNA polymerase (pol III core), a sliding clamp (beta), and a clamp loader (gamma delta complex). The DNA primase (DnaG) is needed to form RNA primers. Normally, during replication of the lagging-strand DNA template, an RNA primer is removed either by an RNase H or by the 5 to 3 exonuclease activity of DNA pol I, and the DNA ligase joins the Okazaki fragments. In eukaryotes, three DNA polymerases (alpha, delta, and epsilon) have been identified. DNA primase forms a permanent complex with DNA polymerase alpha. PCNA and RFC function as a clamp and a clamp loader. FEN 1 and RNase H1 remove the RNA from the Okazaki fragments and DNA ligase I joins the DNA.

Genes:
* ligA (CAR_c16400): DNA ligase (NAD+) [K01972; EC 6.5.1.2]
* dnaC (CAR_c00120): replicative DNA helicase [K02314; EC 5.6.2.3]
* dnaG (CAR_c11680): DNA primase [K02316; EC 2.7.7.101]
* polA (CAR_c07290): DNA polymerase I [K02335; EC 2.7.7.7]
* dnaE (CAR_c10090): DNA polymerase III subunit alpha [K02337; EC 2.7.7.7]
* dnaN (CAR_c00020): DNA polymerase III subunit beta [K02338; EC 2.7.7.7]
* holA (CAR_c09380): DNA polymerase III subunit delta [K02340; EC 2.7.7.7]
* holB (CAR_c02520): DNA polymerase III subunit delta' [K02341; EC 2.7.7.7]
* dnaQ (CAR_c18650): DNA polymerase III subunit epsilon [K02342; EC 2.7.7.7]
* dnaX (CAR_c02450): DNA polymerase III subunit gamma/tau [K02343; EC 2.7.7.7]
* ypdQ (CAR_c10500): ribonuclease HI [K03469; EC 3.1.26.4]
* rnhB (CAR_c10660): ribonuclease HII [K03470; EC 3.1.26.4]
* rnhC (CAR_c06100): ribonuclease HIII [K03471; EC 3.1.26.4]
* polC (CAR_c10830): DNA polymerase III subunit alpha, Gram-positive type [K03763; EC 2.7.7.7]
